# Protein modification > S-glutathionylation

Organism: Chenopodium quinoa
Source: MapMan bin assignment (PLAZA 5.0)

Protein modification > S-glutathionylation > glutaredoxin (59):
- LOC110697856 (monothiol glutaredoxin-S6-like)
- LOC110704885 (glutaredoxin-C9-like)
- LOC110727746 (monothiol glutaredoxin-S6-like)
- LOC110697875 (monothiol glutaredoxin-S1-like)
- AUR62035915
- AUR62008582
- LOC110697876 (monothiol glutaredoxin-S1-like)
- LOC110697883 (monothiol glutaredoxin-S1-like)
- LOC110693685 (glutaredoxin-C9-like)
- LOC110685894 (glutaredoxin-C3-like)
- LOC110727358 (monothiol glutaredoxin-S11-like)
- AUR62035327
- AUR62030943
- LOC110697877 (monothiol glutaredoxin-S1-like)
- AUR62029431
- LOC110705426 (glutaredoxin-C6-like)
- AUR62044308
- LOC110697857 (monothiol glutaredoxin-S1-like)
- LOC110692583 (glutaredoxin-C11-like)
- LOC110727359 (glutaredoxin-C11-like)
- LOC110697879 (monothiol glutaredoxin-S1-like)
- LOC110727832 (glutaredoxin-C11-like)
- AUR62010385
- LOC110720760 (monothiol glutaredoxin-S1-like)
- LOC110707256 (monothiol glutaredoxin-S6-like)
- LOC110716846 (glutaredoxin-C4-like)
- AUR62015751
- AUR62034642
- LOC110697882 (monothiol glutaredoxin-S1-like)
- AUR62034640
- LOC110727299 (glutaredoxin-C11-like)
- AUR62015752
- LOC110697881 (monothiol glutaredoxin-S1-like)
- LOC110697871 (glutaredoxin-C11-like)
- LOC110727748 (monothiol glutaredoxin-S1-like)
- AUR62003409
- LOC110721968 (glutaredoxin-C9-like)
- LOC110692485 (monothiol glutaredoxin-S11-like)
- LOC110727826 (monothiol glutaredoxin-S1-like)
- LOC110697511 (glutaredoxin-C2-like)
- AUR62031091
- AUR62005673
- LOC110727747 (monothiol glutaredoxin-S1-like)
- AUR62008583
- LOC110720759 (monothiol glutaredoxin-S6-like)
- LOC110697878 (monothiol glutaredoxin-S1-like)
- AUR62015753
- AUR62015754
- LOC110707257 (monothiol glutaredoxin-S1-like)
- AUR62008191
- AUR62034650
- AUR62020461
- LOC110697885 (monothiol glutaredoxin-S1-like)
- LOC110692585 (glutaredoxin-C11-like)
- LOC110727749 (monothiol glutaredoxin-S1-like)
- LOC110716725 (glutaredoxin-C4-like)
- LOC110700171 (glutaredoxin-C9-like)
- AUR62028882
- LOC110685871 (glutaredoxin-C3-like)

Identifier: 18.8
Parent bin: Protein modification
Child terms with annotated genes: Protein modification > S-glutathionylation > glutaredoxin (59)
